MapMan bin: Chromatin organisation > post-translational histone modification > histone lysine methylation > class-I histone methyltransferase activities > PRC2 histone methylation complex > associated protein factors > histone H3 methylation reader (PWO)
Species: Oryza sativa ssp. japonica
Database: MapMan bin assignment (PLAZA 5.0)
Identifier: 12.3.3.2.1.2.6
Parent bin: Chromatin organisation > post-translational histone modification > histone lysine methylation > class-I histone methyltransferase activities > PRC2 histone methylation complex > associated protein factors

Genes assigned to this bin (3):
- LOC4330429 (uncharacterized protein At1g51745)
- LOC9267464 (uncharacterized LOC9267464)
- LOC4324674 (uncharacterized protein At1g51745)
